Organism: Rattus norvegicus (translated from human by orthology)

Regulation collected from pathway and interaction resources:
1. Signalling regulators without a cited paper, each acts on [this gene product]: Hspb8 [PhosphoPoint]
2. Binding partners, no direction known: A0A0G2JUH9 [HPRD, SPIKE; PMID 16189514, 17145710]; A0A0G2K4C7 [HuRI, IntAct; PMID 25416956, 32296183]; A0A0G2K4U7 [HuRI, IntAct; PMID 25416956, 29892012]; A0A0G2K5S4 [HPRD, HuRI, IntAct, SPIKE; PMID 16189514, 32296183, 16713569]; A0A8I5ZT40 [HPRD, HuRI, IntAct, SPIKE; PMID 16189514, 29892012, 32296183, 16713569]; A0A8I5ZZ48 [HPRD, SPIKE; PMID 16189514, 16713569]; A0A8I5ZZ85 [HPRD, SPIKE; PMID 16189514, 16713569]; A0A8I6AM82 [HPRD, HuRI, IntAct, SPIKE; PMID 16189514, 32296183, 16713569]; A0A8I6GAS1 [HPRD, SPIKE; PMID 16189514, 16713569]; A6HIY5 [HPRD, SPIKE; PMID 16189514, 16713569]; A6HNQ5 [HPRD, HuRI, IntAct, SPIKE; PMID 16189514, 25416956, 29892012, 32296183, 17145710]; A6HRU0 [HPRD, SPIKE; PMID 16189514, 16713569]; A6HSS3 [HPRD, HuRI, IntAct, SPIKE; PMID 16189514, 32296183, 16713569]; A6IA59 [HPRD, HuRI, IntAct, SPIKE; PMID 16189514, 29892012, 32296183, 16713569]; A6IPZ3 [HINT, HPRD, HuRI, IntAct, SPIKE; PMID 20864041, 16189514, 25416956, 29892012, 32296183, 17145710]; A6ITH4 [HINT, HuRI, IntAct; PMID 25910212, 25416956, 32296183]; A6K1B2 [HPRD, SPIKE; PMID 11922143, 16713569]; A6KBX1 [HuRI, IntAct; PMID 25416956, 32296183]; Aimp2 [HPRD, HuRI, IntAct, SPIKE; PMID 16189514, 25416956, 29892012, 32296183]; Akirin2 [HPRD, SPIKE; PMID 16189514, 16713569]; Aldoc [HuRI, IntAct; PMID 25416956, 32296183]; App [HINT, InnateDB; PMID 21244100, 21832049]; Atpaf2 [HINT, HuRI, IntAct; PMID 25910212, 25416956, 32296183]; Blvra [InnateDB, IntAct; PMID 25416956, 29892012, 31515488]; Ca8 [HINT, IntAct; PMID 25910212, 25416956]; Cby2 [HuRI, IntAct; PMID 27107012, 32296183]; Cep72 [HPRD, HuRI, IntAct, SPIKE; PMID 16189514, 29892012, 31515488, 32296183, 17145710]; Clk2 [HuRI, IntAct; PMID 25416956, 29892012, 31515488, 32296183]; Coil [HPRD, Lit-BM-17, SPIKE; PMID 16713569]; D4A5V8 [HuRI, IntAct; PMID 25416956, 29892012, 32296183]
3. Binding partners, no direction known: Dctd [HPRD, SPIKE; PMID 16189514, 16713569]; Dnpep [HuRI, IntAct; PMID 25416956, 29892012, 32296183]; Dvl3 [HPRD, SPIKE; PMID 16189514, 16713569]; ENSRNOG00000068861 [HPRD, SPIKE; PMID 16189514, 16713569]; Enox1 [HPRD, HuRI, IntAct, SPIKE; PMID 16189514, 32296183]; Fbp1 [HPRD, SPIKE; PMID 16189514, 16713569]; Fhl3 [HPRD, SPIKE; PMID 16189514, 16713569]; Gdi1 [HINT, IntAct; PMID 25910212, 25416956]; Hsbp1 [HuRI, IntAct; PMID 25416956, 29892012, 32296183]; Kctd13 [HPRD, HuRI, IntAct, SPIKE; PMID 16189514, 29892012, 32296183, 16713569]; Klhl12 [HPRD, HuRI, IntAct, SPIKE; PMID 16189514, 32296183, 16713569]; LOC100909494 [HuRI, IntAct; PMID 25416956, 29892012, 32296183]; Ldoc1 [HPRD, SPIKE; PMID 16189514, 16713569]; Nagk [HPRD, HuRI, InnateDB, IntAct, SPIKE; PMID 16189514, 29892012, 16713569]; Necab2 [HPRD, HuRI, IntAct, SPIKE; PMID 16189514, 25416956, 32296183, 16713569]; Nme7 [HuRI, IntAct; PMID 25416956, 29892012, 32296183]; Pafah1b3 [HPRD, HuRI, InnateDB, IntAct, SPIKE; PMID 16189514, 29892012, 32296183, 16713569]; Pcbd1 [HPRD, HuRI, IntAct, SPIKE; PMID 16189514, 25416956, 32296183, 16713569]; Pnma1 [HuRI, IntAct; PMID 27107012, 32296183]; Prph [HuRI, IntAct; PMID 32296183, 32814053]; Rabac1 [HINT, HPRD, SPIKE; PMID 22087225, 16189514, 16713569]; Rbmx [HPRD, HuRI, IntAct, SPIKE; PMID 16189514, 32296183, 16713569]; Rffl [HINT, IntAct; PMID 25910212, 25416956]; Rufy4 [HuRI, IntAct; PMID 25416956, 32296183]; Ruvbl2 [HuRI, IntAct; PMID 25416956, 32296183]; Sat1 [HPRD, HuRI, IntAct, SPIKE; PMID 16189514, 25416956, 29892012, 32296183, 16713569]; Src [DOMINO, Lit-BM-17, SPIKE; PMID 17936276]; Srsf1 [HPRD, SPIKE; PMID 16189514, 16713569]; Ssna1 [HuRI, IntAct; PMID 25416956, 29892012, 32296183]; Traf1 [HuRI, IntAct; PMID 27107012, 32296183]
4. Binding partners, no direction known: Traf2 [HPRD, HuRI, IntAct, SPIKE; PMID 16189514, 29892012, 32296183, 16713569]; Trim23 [HPRD, IntAct, SPIKE; PMID 16189514, 29892012, 31515488, 16713569]; Trim54 [HuRI, IntAct; PMID 25416956, 29892012, 32296183]; Trip13 [HPRD, HuRI, IntAct, SPIKE; PMID 16189514, 25416956, 29892012, 32296183, 16713569]; Tsc22d4 [HPRD, SPIKE; PMID 16189514, 16713569]; Tssk3 [HuRI, IntAct; PMID 25416956, 29892012, 32296183]; Vcp [HuRI, IntAct; PMID 25416956, 29892012, 32296183]

Target: Lnx1
Identifier: A0A8I5ZXC4